One subsystem of Nitrospira sp. isolate NOB03 (Dengtongchu/Genome-metabolic-model), a genome-scale metabolic model of Nitrospira sp.: 35 reactions and 27 genes.
The model file names no subsystems; reactions are grouped by the subsystem or pathway that their identifiers have in BiGG, VMH, KEGG or MetaCyc, so a group may be only a fragment of its pathway.

- 4-Aminobutanal + H2O + NAD+ -> 4-Aminobutanoate + 2 H+ + NADH in the cytosol. Aminobutyraldehyde dehydrogenase (EC 1.2.1.-, 1.2.1.19, 1.2.1.3), encoded by MEX5219566_1.
- 4-Aminobutanoate + 2-Oxoglutarate -> L-Glutamate + Succinic semialdehyde in the cytosol. 4-aminobutyrate transaminase (EC 2.6.1.19), encoded by MEX5217967_1.
- Acetyl-CoA + L-Glutamate -> N-Acetyl-L-glutamate + CoA + H+ in the cytosol. N-acetylglutamate synthase (EC 2.3.1.1), encoded by MEX5216378_1.
- N-Acetyl-L-glutamate + ATP -> N-Acetyl-L-glutamyl 5-phosphate + ADP in the cytosol. Acetylglutamate kinase (EC 2.7.2.8), encoded by MEX5219795_1.
- N-Acetyl-L-glutamate 5-semialdehyde + NADP+ + Phosphate <-> N-Acetyl-L-glutamyl 5-phosphate + H+ + NADPH in the cytosol. N-acetyl-g-glutamyl-phosphate reductase (EC 1.2.1.38), encoded by MEX5216377_1.
- N2-Acetyl-L-ornithine + 2-Oxoglutarate <-> N-Acetyl-L-glutamate 5-semialdehyde + L-Glutamate in the cytosol. Acetylornithine transaminase (EC 2.6.1.11), encoded by MEX5217967_1.
- ATP + L-Glutamate -> ADP + L-Glutamate 5-phosphate in the cytosol. Glutamate 5-kinase (EC 2.7.2.11), encoded by MEX5216971_1 or MEX5219227_1.
- L-Glutamate 5-phosphate + H+ + NADPH -> L-Glutamate 5-semialdehyde + NADP+ + Phosphate in the cytosol. Glutamate-5-semialdehyde dehydrogenase (EC 1.2.1.41), encoded by MEX5216433_1 or MEX5216478_1.
- 2-Oxoglutarate + Ornithine <-> L-Glutamate 5-semialdehyde + L-Glutamate in the cytosol. Ornithine transaminase (EC 2.6.1.13), encoded by MEX5217967_1.
- H2O + NADP+ + Succinic semialdehyde -> 2 H+ + NADPH + Succinate in the cytosol. Succinate-semialdehyde dehydrogenase (NADP) (EC 1.2.1.16, 1.2.1.79), encoded by MEX5217444_1.
- N2-Acetyl-L-ornithine + H2O -> Acetate + Ornithine in the cytosol. Acetylornithine deacetylase (EC 3.5.1.14, 3.5.1.16), encoded by MEX5219929_1.
- Carbamoyl phosphate + Ornithine <-> L-Citrulline + H+ + Phosphate in the cytosol. Ornithine carbamoyltransferase (EC 2.1.3.3), encoded by MEX5217968_1.
- L-Aspartate + ATP + L-Citrulline -> AMP + N(omega)-(L-Arginino)succinate + H+ + Diphosphate in the cytosol. Argininosuccinate synthase (EC 6.3.4.5), encoded by MEX5217969_1.
- N(omega)-(L-Arginino)succinate <-> L-Arginine + Fumarate in the cytosol. Argininosuccinate lyase (EC 4.3.2.1), encoded by MEX5217970_1.
- L-Arginine + H+ -> Agmatine + CO2 in the cytosol. Arginine decarboxylase (EC 4.1.1.19), encoded by MEX5217443_1.
- Agmatine + H2O -> Putrescine + Urea in the cytosol. Agmatinase (EC 3.5.3.11), encoded by MEX5217442_1.
- Acetyl-CoA + Putrescine -> N Acetylputrescine + CoA + H+ in the cytosol. Putrescine acetyltransferase (EC 2.3.1.57), no gene assigned.
- N Acetylputrescine + H2O + O2 -> Hydrogen peroxide + N4 Acetylaminobutanal + Ammonium in the cytosol. N acetylputrescine oxygen oxireductase  deaminating (EC 1.4.3.4), encoded by MEX5220032_1.
- H2O + N4 Acetylaminobutanal + NAD+ -> 4 Acetamidobutanoate + 2 H+ + NADH in the cytosol. N4 AcetylaminobutanalNAD oxidoreductase (EC 1.2.1.3), encoded by MEX5217850_1.
- S-Adenosylmethioninamine + Putrescine -> 5-Methylthioadenosine + H+ + Spermidine in the cytosol. Spermidine synthase (EC 2.5.1.16), encoded by MEX5217777_1.
- 5-Methylthioadenosine + Phosphate -> 5-Methylthio-5-deoxy-D-ribose 1-phosphate + Adenine in the cytosol. 5  methylthioadenosine phosphorylase (EC 2.4.2.28), encoded by MEX5216787_1.
- 5-Methylthio-5-deoxy-D-ribose 1-phosphate <-> 5-Methylthio-5-deoxy-D-ribulose 1-phosphate in the cytosol. 5-methylthioribose-1-phosphate isomerase (EC 5.3.1.23), encoded by MEX5216355_1.
- 5-Methylthio-5-deoxy-D-ribulose 1-phosphate -> 2,3-diketo-5-methylthio-1-phosphopentane + H2O in the cytosol. 5-Methylthio-5-deoxy-D-ribulose 1-phosphate dehydratase (EC 4.2.1.109), no gene assigned.
- S-Adenosyl-L-methionine + H+ -> S-Adenosylmethioninamine + CO2 in the cytosol. Adenosylmethionine decarboxylase (EC 4.1.1.50), no gene assigned.
- H2O + L-Prolinylglycine -> Glycine + L-Proline in the cytosol. Aminopeptidase (pro-gly), encoded by MEX5218303_1.
- FAD + L-Proline -> 1-Pyrroline-5-carboxylate + FADH2 + H+ in the cytosol. Proline dehydrogenase (EC 1.5.-.-, 1.5.99.8), encoded by MEX5219626_1.
- 1-Pyrroline-5-carboxylate + 2 H2O + NAD+ -> L-Glutamate + H+ + NADH in the cytosol. 1-pyrroline-5-carboxylate dehydrogenase (EC 1.2.1.88, 1.5.1.12), encoded by MEX5219626_1.
- 1-Pyrroline-5-carboxylate + 2 H+ + NADPH -> NADP+ + L-Proline in the cytosol. Pyrroline-5-carboxylate reductase (EC 1.5.1.2), encoded by MEX5218200_1.
- 1-Pyrroline-5-carboxylate + 2 H+ + NADH -> NAD+ + L-Proline in the cytosol. Pyrroline-5-carboxylate reductase(nadh) (EC 1.5.1.2, 1.5.99.8), encoded by MEX5218200_1.
- 2 ATP + L-Glutamine + H2O + Bicarbonate -> 2 ADP + Carbamoyl phosphate + L-Glutamate + 2 H+ + Phosphate in the cytosol. Carbamoyl-phosphate synthase (glutamine-hydrolysing) (EC 6.3.5.5), encoded by MEX5218647_1 or MEX5218650_1 or (MEX5218647_1 and MEX5218650_1).
- L 1 Pyrroline 3 hydroxy 5 carboxylate + 2 H+ + NADH -> Trans 4 Hydroxy L proline + NAD+ in the cytosol. L hydroxyproline reductase  NAD (EC 1.5.1.12, 1.5.1.2), encoded by MEX5218200_1.
- L 1 Pyrroline 3 hydroxy 5 carboxylate + 2 H+ + NADPH <-> Trans 4 Hydroxy L proline + NADP+ in the cytosol. L hydroxyproline reductase  NADP (EC 1.5.1.12, 1.5.1.2), encoded by MEX5218200_1.
- L 1 Pyrroline 3 hydroxy 5 carboxylate + 2 H2O + NAD+ -> L erythro 4 Hydroxyglutamate + H+ + NADH in the cytosol. L-1-pyrroline-3-hydroxy-5-carboxylate dehydrogenase (EC 1.2.1.88, 1.5.1.12), encoded by MEX5219626_1.
- 2-Oxoglutarate + L erythro 4 Hydroxyglutamate -> 4 Hydroxy 2 oxoglutarate + L-Glutamate in the cytosol. L erythro 4 Hydroxyglutamate2 oxoglutarate aminotransferase (EC 2.6.1.23), encoded by MEX5218626_1.
- 2-keto-4-methylthiobutyrate + L-Glutamine + 2 H+ -> L-Glutamate + L-Methionine in the cytosol. 2-keto-4-methylthiobutyrate transamination, no gene assigned.

Subsystem: Arginine and proline metabolism